Glycolysis in Methylobacterium radiotolerans JCM 2831

Class: Carbohydrate degradation. Proteins placed by automatic annotation (unreviewed entries).

Sub-pathway: D-glyceraldehyde 3-phosphate and glycerone phosphate from D-glucose
Step 2 of 4: glucose-6-phosphate isomerase (EC 5.3.1.9). Genes: tal (Mrad2831_2306, B1LXU4)
  alpha-D-glucose 6-phosphate = beta-D-fructose 6-phosphate [RHEA:11816]
Step 4 of 4: fructose-bisphosphate aldolase (EC 4.1.2.13). Genes: Mrad2831_0156 (B1M785)
  beta-D-fructose 1,6-bisphosphate = D-glyceraldehyde 3-phosphate + dihydroxyacetone phosphate [RHEA:14729]

Sub-pathway: D-glyceraldehyde 3-phosphate from glycerone phosphate
Step 1 of 1: triose-phosphate isomerase (EC 5.3.1.1). Genes: tpiA (Mrad2831_3104, B1M5Q6)
  D-glyceraldehyde 3-phosphate = dihydroxyacetone phosphate [RHEA:18585]

Sub-pathway: pyruvate from D-glyceraldehyde 3-phosphate
Step 3 of 5: phosphoglycerate mutase (2,3-diphosphoglycerate-dependent) (EC 5.4.2.11); phosphoglycerate mutase (2,3-diphosphoglycerate-independent) (EC 5.4.2.12). Genes: Mrad2831_5270 (B1LXA0), gpmI (Mrad2831_4623, B1M5Z2)
  (2R)-2-phosphoglycerate = (2R)-3-phosphoglycerate [RHEA:15901]
Step 5 of 5: pyruvate kinase (EC 2.7.1.40). Genes: Mrad2831_3358 (B1LSN4), Mrad2831_0128 (B1M757)
  pyruvate + ATP = phosphoenolpyruvate + ADP + H(+) [RHEA:18157]
